Organism: Actinocatenispora thailandica. Proteins placed by automatic annotation (unreviewed entries).

Sub-pathway: (S)-tetrahydrodipicolinate from L-aspartate
Step 1 of 4: aspartate kinase (EC 2.7.2.4). Genes: lysC (Athai_57940, A0A7R7DVA0)
  L-aspartate + ATP = 4-phospho-L-aspartate + ADP [RHEA:23776]
Step 2 of 4: aspartate-semialdehyde dehydrogenase (EC 1.2.1.11). Genes: asd_1 (Athai_23940, A0A7R7DNR6), asd_2 (Athai_57950, A0A7R7DUW7)
  L-aspartate 4-semialdehyde + phosphate + NADP(+) = 4-phospho-L-aspartate + NADPH + H(+) [RHEA:24284]
Step 3 of 4: 4-hydroxy-tetrahydrodipicolinate synthase (EC 4.3.3.7). Genes: dapA2 (Athai_23890, A0A7R7DNM0)
  L-aspartate 4-semialdehyde + pyruvate = (2S,4S)-4-hydroxy-2,3,4,5-tetrahydrodipicolinate + H2O + H(+) [RHEA:34171]
Step 4 of 4: 4-hydroxy-tetrahydrodipicolinate reductase (EC 1.17.1.8). Genes: dapB (Athai_23800, A0A7R7DP24)
  (S)-2,3,4,5-tetrahydrodipicolinate + NADP(+) + H2O = (2S,4S)-4-hydroxy-2,3,4,5-tetrahydrodipicolinate + NADPH + H(+) [RHEA:35331]
  (S)-2,3,4,5-tetrahydrodipicolinate + NAD(+) + H2O = (2S,4S)-4-hydroxy-2,3,4,5-tetrahydrodipicolinate + NADH + H(+) [RHEA:35323]

Sub-pathway: LL-2,6-diaminopimelate from (S)-tetrahydrodipicolinate (succinylase route)
Step 1 of 3: 2,3,4,5-tetrahydropyridine-2,6-dicarboxylate N-succinyltransferase (EC 2.3.1.117). Genes: dapD (Athai_51490, A0A7R7DTU0)
  (S)-2,3,4,5-tetrahydrodipicolinate + succinyl-CoA + H2O = (S)-2-succinylamino-6-oxoheptanedioate + CoA [RHEA:17325]

Sub-pathway: DL-2,6-diaminopimelate from LL-2,6-diaminopimelate
Step 1 of 1: diaminopimelate epimerase (EC 5.1.1.7). Genes: dapF (Athai_41120, A0A7R7DRT6)
  (2S,6S)-2,6-diaminopimelate = meso-2,6-diaminopimelate [RHEA:15393]

Sub-pathway: L-lysine from DL-2,6-diaminopimelate
Step 1 of 1: diaminopimelate decarboxylase (EC 4.1.1.20). Genes: lysA (Athai_36010, A0A7R7HYI9)
  meso-2,6-diaminopimelate + H(+) = L-lysine + CO2 [RHEA:15101]

Pathway: L-lysine biosynthesis via DAP pathway (amino-acid biosynthesis) in Actinocatenispora thailandica.
